One subsystem of AGORA2 Streptococcus peroris ATCC 700780, a genome-scale metabolic model of Streptococcus peroris ATCC 700780, version 2.01: 15 reactions and 14 genes.

- beta-D-glucose 6-phosphate + NADP+ <-> 6-phospho-D-glucono-1,5-lactone + H+ + NADPH in the cytosol. beta-D-Glucose-6-phosphateNADP+ 1-oxoreductase (EC 1.1.1.49), encoded by 888746.3.1360_46.peg. MetaNetX MNXR2456.
- 6-phospho-D-glucono-1,5-lactone + H2O -> 6-Phospho-D-gluconate + H+ in the cytosol. 6-Phosphogluconolactonase (EC 3.1.1.31), encoded by 888746.3.140_32.peg. Rhea 12559; KEGG R02035; MetaNetX MNXR102539.
- 6-Phospho-D-gluconate + NADP+ -> CO2 + NADPH + D-ribulose 5-phosphate(2-) in the cytosol. Phosphogluconate Dehydrogenase (EC 1.1.1.351, 1.1.1.44), encoded by 888746.3.1084_18.peg. Rhea 10119; KEGG R01528; MetaNetX MNXR100389.
- D-ribulose 5-phosphate(2-) <-> D-xylulose 5-phosphate(2-) in the cytosol. Ribulose 5-Phosphate 3-Epimerase (EC 5.1.3.1), encoded by g.3605.peg.1485 or g.3605.peg.1550. KEGG R01529; MetaNetX MNXR104083.
- alpha-D-Ribose 5-phosphate + D-xylulose 5-phosphate(2-) <-> Glyceraldehyde 3-phosphate + Sedoheptulose 7-phosphate in the cytosol. Transketolase (EC 2.2.1.1), encoded by 888746.3.93_42.peg. MetaNetX MNXR104868.
- 2-deoxy-D-ribose 5-phosphate(2-) <-> Acetaldehyde + Glyceraldehyde 3-phosphate in the cytosol. 2-Deoxy-D-ribose-5-phosphate acetaldehyde-lyase (EC 4.1.2.4), encoded by g.3605.peg.165. MetaNetX MNXR50871.
- D-Erythrose 4-phosphate + D-xylulose 5-phosphate(2-) <-> D-Fructose 6-phosphate + Glyceraldehyde 3-phosphate in the cytosol. Transketolase (EC 2.2.1.1), encoded by 888746.3.93_42.peg. KEGG R01830; MetaNetX MNXR104869.
- ATP + Sedoheptulose 7-phosphate -> ADP + H+ + Sedoheptulose 1,7-bisphosphate in the cytosol. ATPSedoheptulose 7-phosphate 1-phosphotransferase (EC 2.7.1.11), encoded by g.3605.peg.275. MetaNetX MNXR4174.
- Sedoheptulose 1,7-bisphosphate <-> Dihydroxyacetone phosphate + D-Erythrose 4-phosphate in the cytosol. Sedoheptulose 1,7-bisphosphate D-glyceraldehyde-3-phosphate-lyase (EC 4.1.2.13), encoded by g.3605.peg.50. MetaNetX MNXR2186.
- alpha-D-Ribose 5-phosphate <-> D-ribulose 5-phosphate(2-) in the cytosol. Ribose-5-Phosphate Isomerase (EC 5.3.1.6), encoded by 888746.3.209_39.peg. MetaNetX MNXR104084.
- D-Glucose 6-phosphate + NADP+ -> 6-phospho-D-glucono-1,5-lactone + H+ + NADPH in the cytosol. glucose 6-phosphate dehydrogenase, encoded by 888746.3.1360_46.peg.
- alpha-D-Ribose 1-phosphate <-> alpha-D-Ribose 5-phosphate in the cytosol. Phosphopentomutase (EC 5.4.2.-, 5.4.2.2, 5.4.2.7), encoded by g.3605.peg.430. MetaNetX MNXR103115.
- ATP + alpha-D-Ribose 5-phosphate <-> AMP + H+ + 5-Phospho-alpha-D-ribose 1-diphosphate in the cytosol. Phosphoribosylpyrophosphate Synthetase (EC 2.7.6.1), encoded by g.3605.peg.447 or g.3605.peg.431. MetaNetX MNXR103215.
- NAD+ + xylitol <-> H+ + NADH + D-xylulose in the cytosol. Xylitol Dehydrogenase (D-Xyulose-Forming) (EC 1.1.1.9), encoded by g.3605.peg.870. MetaNetX MNXR84426.
- 2-Deoxy-D-ribose 1-phosphate <-> 2-deoxy-D-ribose 5-phosphate(2-) in the cytosol. 2-Deoxy-D-Ribose 1-Phosphate 1, 5-Phosphomutase Ec:5.4.2.7, encoded by g.3605.peg.430. MetaNetX MNXR4396.

Genes: g.3605.peg.165, g.3605.peg.50, 888746.3.1360_46.peg, 888746.3.1084_18.peg, g.3605.peg.275, 888746.3.140_32.peg, g.3605.peg.430, g.3605.peg.447, g.3605.peg.431, g.3605.peg.1485, g.3605.peg.1550, 888746.3.209_39.peg, 888746.3.93_42.peg, g.3605.peg.870

Subsystem: Pentose phosphate pathway